L-serine biosynthesis in Vicingus serpentipes

Class: Amino-acid biosynthesis. Proteins placed by automatic annotation (unreviewed entries).

Sub-pathway: L-serine from 3-phospho-D-glycerate
Step 2 of 3: phosphoserine transaminase (EC 2.6.1.52). Genes: serC (FRY74_05420, A0A5C6RVU5)
  O-phospho-L-serine + 2-oxoglutarate = 3-phosphooxypyruvate + L-glutamate [RHEA:14329]
  4-(phosphooxy)-L-threonine + 2-oxoglutarate = (R)-3-hydroxy-2-oxo-4-phosphooxybutanoate + L-glutamate [RHEA:16573]
